# Ubiquinone and other terpenoid-quinone biosynthesis - Thermosulfurimonas marina
KEGG pathway tmai00130
Organism: Thermosulfurimonas marina (Prokaryotes > Bacteria > Thermodesulfobacteriota > Thermosulfurimonas)
Derived from the reference map by orthology, which does not show that the pathway is active here.
Class: Metabolism > Metabolism of cofactors and vitamins

Menaquinone biosynthesis, futalosine pathway (module M00930, complete in this genome):
(1) Chorismate => 3-[(1-Carboxyvinyl)oxy]benzoate. Chorismate <=> 3-[(1-Carboxyvinyl)oxy]benzoate + H2O (R10666, EC 4.2.1.151). Catalysed by chorismate dehydratase: FVE67_02830.
(2) 3-[(1-Carboxyvinyl)oxy]benzoate => 6-Amino-6-deoxyfutalosine. S-Adenosyl-L-methionine + 3-[(1-Carboxyvinyl)oxy]benzoate + H2O <=> 6-Amino-6-deoxyfutalosine + L-Methionine + HCO3- (R10667, EC 2.5.1.120). Catalysed by aminodeoxyfutalosine synthase: mqnE (FVE67_01015).
(3) 6-Amino-6-deoxyfutalosine => Futalosine. 6-Amino-6-deoxyfutalosine + H2O <=> Futalosine + Ammonia (R10695, EC 3.5.4.40). Catalysed by aminodeoxyfutalosine deaminase: FVE67_02825.
(4) Futalosine => Dehypoxanthine futalosine. Futalosine + H2O <=> Dehypoxanthine futalosine + Hypoxanthine (R08587, EC 3.2.2.26). Catalysed by futalosine hydrolase: mqnB (FVE67_06625).
(5) Dehypoxanthine futalosine => Cyclic dehypoxanthine futalosine. Dehypoxanthine futalosine + S-Adenosyl-L-methionine <=> Cyclic dehypoxanthine futalosine + 5'-Deoxyadenosine + L-Methionine (R08588, EC 1.21.98.1). Catalysed by cyclic dehypoxanthinyl futalosine synthase: mqnC (FVE67_02820).
(6) Cyclic dehypoxanthine futalosine => 1,4-Dihydroxy-6-naphthoate. Cyclic dehypoxanthine futalosine <=> 1,4-Dihydroxy-6-naphthoate + Glycerone (R08589, EC 4.1.99.29). Catalysed by 5,8-dihydroxy-2-naphthoate synthase: FVE67_06620.

Further reactions:
  4-Hydroxybenzoate + all-trans-Polyprenyl diphosphate => 4-Hydroxy-3-polyprenylbenzoate. all-trans-Polyprenyl diphosphate + 4-Hydroxybenzoate <=> 4-Hydroxy-3-polyprenylbenzoate + Diphosphate (R05000, EC 2.5.1.39). Catalysed by 4-hydroxybenzoate polyprenyltransferase: FVE67_03835.
  2-Methoxy-6-all-trans-polyprenyl-1,4-benzoquinol => 5-Methoxy-2-methyl-3-(all-trans-polyprenyl)benzene-1,4-diol. S-Adenosyl-L-methionine + 2-Methoxy-6-all-trans-polyprenyl-1,4-benzoquinol <=> S-Adenosyl-L-homocysteine + 5-Methoxy-2-methyl-3-(all-trans-polyprenyl)benzene-1,4-diol (R09737, EC 2.1.1.201). Catalysed by demethylmenaquinone methyltransferase / 2-methoxy-6-polyprenyl-1,4-benzoquinol methylase: FVE67_02835.
  Demethylmenaquinol => Menaquinol. Demethylmenaquinol + S-Adenosyl-L-methionine <=> Menaquinol + S-Adenosyl-L-homocysteine (R09736, EC 2.1.1.163). Catalysed by demethylmenaquinone methyltransferase / 2-methoxy-6-polyprenyl-1,4-benzoquinol methylase: FVE67_02835.
  4-Hydroxy-3-polyprenylbenzoate => 2-Polyprenylphenol. 2-Polyprenylphenol + CO2 <=> 4-Hydroxy-3-polyprenylbenzoate (R04985, EC 4.1.1.98). Catalysed by 4-hydroxy-3-polyprenylbenzoate decarboxylase: FVE67_05275; flavin prenyltransferase: FVE67_03845.
  2-Polyprenyl-6-methoxy-1,4-benzoquinone + S-Adenosyl-L-methionine <=> 2-Polyprenyl-3-methyl-6-methoxy-1,4-benzoquinone + S-Adenosyl-L-homocysteine (R08774). Catalysed by demethylmenaquinone methyltransferase / 2-methoxy-6-polyprenyl-1,4-benzoquinol methylase: FVE67_02835.

Modules complete in this genome:
  Menaquinone biosynthesis, futalosine pathway (M00930)
